L-leucine biosynthesis in Corynebacterium urogenitale

Class: Amino-acid biosynthesis. Proteins placed by automatic annotation (unreviewed entries).

Sub-pathway: L-leucine from 3-methyl-2-oxobutanoate
Step 1 of 4: 2-isopropylmalate synthase (EC 2.3.3.13). Genes: leuA (CUROG_09875, A0A5J6ZC77)
  3-methyl-2-oxobutanoate + acetyl-CoA + H2O = (2S)-2-isopropylmalate + CoA + H(+) [RHEA:21524]
Step 2 of 4: 3-isopropylmalate dehydratase (EC 4.2.1.33). Genes: leuC (CUROG_06275, A0A5J6Z6A7), leuD (CUROG_06270, A0A5J6ZAP5)
  (2R,3S)-3-isopropylmalate = (2S)-2-isopropylmalate [RHEA:32287]
Step 3 of 4: 3-isopropylmalate dehydrogenase (EC 1.1.1.85). Genes: leuB (CUROG_06420, A0A5J6Z6N5)
  (2R,3S)-3-isopropylmalate + NAD(+) = 4-methyl-2-oxopentanoate + CO2 + NADH [RHEA:32271]
Step 4 of 4: branched-chain-amino-acid transaminase (EC 2.6.1.42). Genes: ilvE (CUROG_03660, A0A5J6Z6T9)
  L-leucine + 2-oxoglutarate = 4-methyl-2-oxopentanoate + L-glutamate [RHEA:18321]
  L-valine + 2-oxoglutarate = 3-methyl-2-oxobutanoate + L-glutamate [RHEA:24813]
  L-isoleucine + 2-oxoglutarate = (S)-3-methyl-2-oxopentanoate + L-glutamate [RHEA:24801]
